Slc13a4
Organism: Mus musculus (translated from human by orthology)
Evidence: text mining, prediction, high-throughput screens or automatic expansion of pathway diagrams; not curated as such by hand
Identifier: Q8BZ82

Text-mined or predicted regulation:
- Nhlh1 (Helix-loop-helix protein 1) induces transcription of Slc13a4 [ExTRI; PMID 23485456]
- Transcription factors without a cited paper, each regulates transcription of Slc13a4: Cebpa, Ctcf, Egr1, Esr1, Fos, Foxa1, Stat1, Tfap2c [PAZAR, DoRothEA confidence D]; Grhl2 [ReMap, DoRothEA confidence D]